External stimuli response > virus > virus movement > plasmodesmal protein (PDLP)
Manihot esculenta, MapMan bin assignment (MapMan store resource 540)

Identifier: 26.11.1.1
Parent bin: External stimuli response > virus > virus movement

Genes assigned to this bin (10):
- manes.03g159200
- LOC110599873 (plasmodesmata-located protein 7)
- LOC110629481 (plasmodesmata-located protein 1)
- LOC110619969 (plasmodesmata-located protein 2)
- LOC110600892 (plasmodesmata-located protein 2)
- LOC110603376 (plasmodesmata-located protein 7)
- LOC110623120 (plasmodesmata-located protein 8)
- LOC110605617 (plasmodesmata-located protein 6)
- LOC110602678 (plasmodesmata-located protein 6)
- LOC110615109 (plasmodesmata-located protein 8)
